Organism: Lotus japonicus
Source: MapMan bin assignment (PLAZA 5.0)

Genes assigned to this bin (2):
- Lj6g0017314
- Lj1g0017329

MapMan bin: Amino acid metabolism > biosynthesis > pyruvate family > pyruvate-derived amino acids > acetolactate synthase complex > catalytic subunit
Identifier: 4.1.3.2.1.1
Parent bin: Amino acid metabolism > biosynthesis > pyruvate family > pyruvate-derived amino acids > acetolactate synthase complex
